Exopolysaccharide biosynthesis - Proteus appendicitidis
KEGG pathway papp00543
Organism: Proteus appendicitidis (Prokaryotes > Bacteria > Enterobacteria > Proteus)
Genes are placed on KEGG's reference pathway by orthology. The organism may not use every step.
Only part of this genome's gene assignments is listed here.
Class: Metabolism > Glycan biosynthesis and metabolism

Extracellular polysaccharides or exopolysaccharides (EPS) are diverse macromolecules synthesized by microorganisms and secreted into the surrounding environment. Major parts of biofilms for bacterial communities are formed by exopolysaccharides, such as colonic acid, alginate, Psl polysaccharide, poly-N-acetyl-glucosamine and vibrio polysaccharide. Other examples of EPSs include amylovoran and stewartan in plant-pathogenic bacteria, as well as industrially used xanthan.

Genes:
* wecA (QQS39_01150): UDP-GlcNAc:undecaprenyl-phosphate/decaprenyl-phosphate GlcNAc-1-phosphate transferase [K02851; EC 2.7.8.33, 2.7.8.35]
* wecG (QQS39_01205): UDP-N-acetyl-D-mannosaminouronate:lipid I N-acetyl-D-mannosaminouronosyltransferase [K02852; EC 2.4.1.180]
